Polypeptide chain elongation in Trichophyton soudanense CBS 452.61

Class: Protein biosynthesis. Proteins placed by automatic annotation (unreviewed entries).

Member. Genes: H105_06112 (A0A022XMD4)
  ATP + H2O = ADP + phosphate + H(+) [RHEA:13065]
Other members. Genes: MEF1 (H105_02170, A0A022Y0L3)
